AGORA2 Lachnospiraceae nov ERR1022478: CoA synthesis
Organism: Lachnospiraceae nov ERR1022478
10 reactions and 8 genes.
Reactions are grouped by the subsystem they have in other AGORA2 strains.

reaction | equation | compartment | EC | gene rule | PMID
ACPS1: acyl-carrier protein synthase | apoprotein + CoA -> acyl carrier protein + H+ + adenosine 3,5-bismonophosphate(4-) | cytoplasm | 2.7.8.7 | - | -
MOHMT: 3-methyl-2-oxobutanoate hydroxymethyltransferase | 3-methyl-2-oxobutanoate + H2O + 5,10-Methylenetetrahydrofolate -> 2-Dehydropantoate + 5,6,7,8-Tetrahydrofolate | cytoplasm | 2.1.2.11 | ERR1022478.contigs.RAST.CDS.2344 | -
DPRr: 2 dehydropantoate 2 reductase | 2-Dehydropantoate + H+ + NADPH <-> NADP+ + (R)-Pantoate | cytoplasm | 1.1.1.169 | ERR1022478.contigs.RAST.CDS.1844 or ERR1022478.contigs.RAST.CDS.2469 | -
PANTS: pantothenate synthase | beta-alanine + ATP + (R)-Pantoate -> AMP + H+ + (R)-Pantothenate + Diphosphate | cytoplasm | 6.3.2.1 | ERR1022478.contigs.RAST.CDS.2343 | -
PNTK: Pantothenate Kinase | ATP + (R)-Pantothenate -> D-4-Phosphopantothenate + ADP + H+ | cytoplasm | 2.7.1.33 | ERR1022478.contigs.RAST.CDS.1273 | -
PPNCL3: Phosphopantothenate-Cysteine Ligase | D-4-Phosphopantothenate + ATP + L-cysteine -> N-((R)-4-Phosphopantothenoyl)-L-cysteine + AMP + H+ + Diphosphate | cytoplasm | 6.3.2.-, 6.3.2.5 | ERR1022478.contigs.RAST.CDS.2341 | -
PPCDC: Phosphopantothenoylcysteine Decarboxylase | N-((R)-4-Phosphopantothenoyl)-L-cysteine + H+ -> CO2 + Pantetheine 4-phosphate | cytoplasm | 4.1.1.36 | ERR1022478.contigs.RAST.CDS.2341 and ERR1022478.contigs.RAST.CDS.2341 | -
PTPAT: Phosphopantetheine Adenylyltransferase (Ec 2.7.7.3) | ATP + H+ + Pantetheine 4-phosphate -> Dephospho-CoA + Diphosphate | cytoplasm | - | ERR1022478.contigs.RAST.CDS.2331 | -
DPCOAK: Dephospho Coenzyme A Kinase | ATP + Dephospho-CoA -> ADP + CoA + H+ | cytoplasm | 2.7.1.24 | ERR1022478.contigs.RAST.CDS.2205 | -
r0671: (R)-4-Phosphopantothenate:L-Cysteine Ligase Ec:6.3.2.5 | D-4-Phosphopantothenate + CTP + L-cysteine -> N-((R)-4-Phosphopantothenoyl)-L-cysteine + CMP + H+ + Diphosphate | cytoplasm | 6.3.2.5 | ERR1022478.contigs.RAST.CDS.2341 | -

Genes: ERR1022478.contigs.RAST.CDS.2205, ERR1022478.contigs.RAST.CDS.1844, ERR1022478.contigs.RAST.CDS.2469, ERR1022478.contigs.RAST.CDS.2344, ERR1022478.contigs.RAST.CDS.2343, ERR1022478.contigs.RAST.CDS.1273, ERR1022478.contigs.RAST.CDS.2341, ERR1022478.contigs.RAST.CDS.2331